Lysine biosynthesis - Frankia casuarinae
KEGG pathway fra00300
Organism: Frankia casuarinae (Prokaryotes > Bacteria > Actinomycetota > Frankia)
Derived from the reference map by orthology, which does not show that the pathway is active here.
Class: Metabolism > Amino acid metabolism

## Lysine biosynthesis, succinyl-DAP pathway, aspartate => lysine (module M00016, complete in this genome)
1) L-Aspartate => 4-Phospho-L-aspartate. ATP + L-Aspartate <=> ADP + 4-Phospho-L-aspartate (R00480, EC 2.7.2.4). Catalysed by aspartate kinase: Francci3_0262, Francci3_2071.
2) 4-Phospho-L-aspartate => L-Aspartate 4-semialdehyde. L-Aspartate 4-semialdehyde + Orthophosphate + NADP+ <=> 4-Phospho-L-aspartate + NADPH + H+ (R02291, EC 1.2.1.11). Catalysed by aspartate-semialdehyde dehydrogenase: Francci3_0261.
3) L-Aspartate 4-semialdehyde => (2S,4S)-4-Hydroxy-2,3,4,5-tetrahydrodipicolinate. L-Aspartate 4-semialdehyde + Pyruvate <=> (2S,4S)-4-Hydroxy-2,3,4,5-tetrahydrodipicolinate + H2O (R10147, EC 4.3.3.7). Catalysed by 4-hydroxy-tetrahydrodipicolinate synthase: Francci3_3544.
4) (2S,4S)-4-Hydroxy-2,3,4,5-tetrahydrodipicolinate => 2,3,4,5-Tetrahydrodipicolinate. 2,3,4,5-Tetrahydrodipicolinate + NAD+ + H2O <=> (2S,4S)-4-Hydroxy-2,3,4,5-tetrahydrodipicolinate + NADH + H+ (R04198, EC 1.17.1.8). Catalysed by 4-hydroxy-tetrahydrodipicolinate reductase: Francci3_3553. Alternatively: 2,3,4,5-Tetrahydrodipicolinate + NADP+ + H2O <=> (2S,4S)-4-Hydroxy-2,3,4,5-tetrahydrodipicolinate + NADPH + H+ (R04199, EC 1.17.1.8). Catalysed by 4-hydroxy-tetrahydrodipicolinate reductase: Francci3_3553.
5) 2,3,4,5-Tetrahydrodipicolinate => N-Succinyl-2-L-amino-6-oxoheptanedioate. Succinyl-CoA + 2,3,4,5-Tetrahydrodipicolinate + H2O <=> CoA + N-Succinyl-2-L-amino-6-oxoheptanedioate (R04365, EC 2.3.1.117). Catalysed by 2,3,4,5-tetrahydropyridine-2,6-dicarboxylate N-succinyltransferase: Francci3_3856.
6) N-Succinyl-2-L-amino-6-oxoheptanedioate <=> N-Succinyl-LL-2,6-diaminoheptanedioate. N-Succinyl-LL-2,6-diaminoheptanedioate + 2-Oxoglutarate <=> N-Succinyl-2-L-amino-6-oxoheptanedioate + L-Glutamate (R04475, EC 2.6.1.17). Catalysed by acetylornithine/N-succinyldiaminopimelate aminotransferase: Francci3_3172.
7) N-Succinyl-LL-2,6-diaminoheptanedioate => LL-2,6-Diaminoheptanedioate. N-Succinyl-LL-2,6-diaminoheptanedioate + H2O <=> Succinate + LL-2,6-Diaminoheptanedioate (R02734, EC 3.5.1.18). Catalysed by succinyl-diaminopimelate desuccinylase: Francci3_3855.
8) LL-2,6-Diaminoheptanedioate <=> meso-2,6-Diaminoheptanedioate (R02735, EC 5.1.1.7). Catalysed by diaminopimelate epimerase: Francci3_3514.
9) meso-2,6-Diaminoheptanedioate => L-Lysine. meso-2,6-Diaminoheptanedioate <=> L-Lysine + CO2 (R00451, EC 4.1.1.20). Catalysed by diaminopimelate decarboxylase: Francci3_3726.

## Further reactions
  2-Oxoadipate <=> L-2-Aminoadipate. L-2-Aminoadipate + 2-Oxoglutarate <=> 2-Oxoadipate + L-Glutamate (R01939, EC 2.6.1.39). Catalysed by 2-aminoadipate transaminase: Francci3_2807.
  meso-2,6-Diaminoheptanedioate => UDP-N-acetylmuramoyl-L-alanyl-gamma-D-glutamyl-meso-2,6-diaminopimelate. ATP + UDP-N-acetylmuramoyl-L-alanyl-D-glutamate + meso-2,6-Diaminoheptanedioate <=> ADP + Orthophosphate + UDP-N-acetylmuramoyl-L-alanyl-gamma-D-glutamyl-meso-2,6-diaminopimelate (R02788, EC 6.3.2.13). Catalysed by UDP-N-acetylmuramoyl-L-alanyl-D-glutamate--2,6-diaminopimelate ligase: Francci3_1410.
  UDP-N-acetylmuramoyl-L-alanyl-gamma-D-glutamyl-meso-2,6-diaminopimelate => UDP-N-acetylmuramoyl-L-alanyl-D-glutamyl-6-carboxy-L-lysyl-D-alanyl-D-alanine. ATP + UDP-N-acetylmuramoyl-L-alanyl-gamma-D-glutamyl-meso-2,6-diaminopimelate + D-Alanyl-D-alanine <=> ADP + Orthophosphate + UDP-N-acetylmuramoyl-L-alanyl-D-glutamyl-6-carboxy-L-lysyl-D-alanyl-D-alanine (R04617, EC 6.3.2.10). Catalysed by UDP-N-acetylmuramoyl-tripeptide--D-alanyl-D-alanine ligase: Francci3_1411.
  L-Homoserine <=> L-Aspartate 4-semialdehyde. L-Homoserine + NAD+ <=> L-Aspartate 4-semialdehyde + NADH + H+ (R01773, EC 1.1.1.3). Catalysed by homoserine dehydrogenase: Francci3_3725.
  L-Homoserine <=> L-Aspartate 4-semialdehyde. L-Homoserine + NADP+ <=> L-Aspartate 4-semialdehyde + NADPH + H+ (R01775, EC 1.1.1.3). Catalysed by homoserine dehydrogenase: Francci3_3725.

## Modules complete in this genome
  Lysine biosynthesis, succinyl-DAP pathway, aspartate => lysine (M00016)
